Organism: Cardamine hirsuta
Source: MapMan bin assignment (PLAZA 5.0)

Glutathione S-conjugate transporter (4):
CARHR029780, CARHR029790, CARHR029800, CARHR128780

MapMan bin: External stimuli response > toxic compounds > arsenic > vacuolar sequestration
Identifier: 26.7.2.4
Parent bin: External stimuli response > toxic compounds > arsenic
Child terms with annotated genes: External stimuli response > toxic compounds > arsenic > vacuolar sequestration > glutathione S-conjugate transporter (4)
